A KEGG organism pathway
Organism: Microbulbifer thermotolerans (Prokaryotes > Bacteria > other Gammaproteobacteria > Microbulbifer)
Genes are placed on KEGG's reference pathway by orthology. The organism may not use every step.

[Reaction sequence 1]
(1) D-Erythrose 4-phosphate <=> 4-Phospho-D-erythronate. D-Erythrose 4-phosphate + NAD+ + H2O <=> 4-Phospho-D-erythronate + NADH + H+ (R01825, EC 1.2.1.72). Catalysed by D-erythrose 4-phosphate dehydrogenase: gapA (A3224_14505).
(2) 4-Phospho-D-erythronate <=> 2-Oxo-3-hydroxy-4-phosphobutanoate. 4-Phospho-D-erythronate + NAD+ <=> 2-Oxo-3-hydroxy-4-phosphobutanoate + NADH + H+ (R04210, EC 1.1.1.290). Catalysed by erythronate-4-phosphate dehydrogenase: A3224_09590.
(3) 2-Oxo-3-hydroxy-4-phosphobutanoate <=> O-Phospho-4-hydroxy-L-threonine. O-Phospho-4-hydroxy-L-threonine + 2-Oxoglutarate <=> 2-Oxo-3-hydroxy-4-phosphobutanoate + L-Glutamate (R05085, EC 2.6.1.52). Catalysed by phosphoserine aminotransferase: A3224_06905.
(4) O-Phospho-4-hydroxy-L-threonine => 2-Amino-3-oxo-4-phosphonooxybutyrate. O-Phospho-4-hydroxy-L-threonine + NAD+ <=> 2-Amino-3-oxo-4-phosphonooxybutyrate + NADH + H+ (R05681, EC 1.1.1.262). Catalysed by 4-hydroxythreonine-4-phosphate dehydrogenase: pdxA (A3224_02050).
(5) 2-Amino-3-oxo-4-phosphonooxybutyrate => 3-Amino-2-oxopropyl phosphate. 2-Amino-3-oxo-4-phosphonooxybutyrate <=> 3-Amino-2-oxopropyl phosphate + CO2 (R07406, EC 1.1.1.262). Catalysed by 4-hydroxythreonine-4-phosphate dehydrogenase: pdxA.
(6) 3-Amino-2-oxopropyl phosphate => Pyridoxine phosphate. 3-Amino-2-oxopropyl phosphate + 1-Deoxy-D-xylulose 5-phosphate <=> Pyridoxine phosphate + Orthophosphate + 2 H2O (R05838, EC 2.6.99.2). Catalysed by pyridoxine 5-phosphate synthase: A3224_06015.
(7) Pyridoxine phosphate => Pyridoxal phosphate. Pyridoxine phosphate + Oxygen <=> Hydrogen peroxide + Pyridoxal phosphate (R00278, EC 1.4.3.5). Catalysed by pyridoxamine 5'-phosphate oxidase: A3224_05965.

[Further reactions]
O-Phospho-4-hydroxy-L-threonine => 4-Hydroxy-L-threonine. O-Phospho-4-hydroxy-L-threonine + H2O <=> 4-Hydroxy-L-threonine + Orthophosphate (R05086, EC 4.2.3.1). Catalysed by threonine synthase: A3224_06270.
Pyridoxine <=> Pyridoxal. Pyridoxine + Oxygen <=> Pyridoxal + Hydrogen peroxide (R01711, EC 1.4.3.5). Catalysed by pyridoxamine 5'-phosphate oxidase: A3224_05965.
Pyridoxamine phosphate => Pyridoxal phosphate. Pyridoxamine phosphate + H2O + Oxygen <=> Pyridoxal phosphate + Ammonia + Hydrogen peroxide (R00277, EC 1.4.3.5). Catalysed by pyridoxamine 5'-phosphate oxidase: A3224_05965.
Pyridoxamine <=> Pyridoxal. Pyridoxamine + H2O + Oxygen <=> Pyridoxal + Ammonia + Hydrogen peroxide (R01710, EC 1.4.3.5). Catalysed by pyridoxamine 5'-phosphate oxidase: A3224_05965.

The pathway described above: Vitamin B6 metabolism - Microbulbifer thermotolerans
KEGG pathway mthd00750
Class: Metabolism > Metabolism of cofactors and vitamins

[Modules complete in this genome]
Pyridoxal phosphate biosynthesis, erythrose-4P => pyridoxal-P (M00124)
